D-alanine biosynthesis in Desulfofundulus thermobenzoicus

Class: Amino-acid biosynthesis. Proteins placed by automatic annotation (unreviewed entries).

Sub-pathway: D-alanine from L-alanine
Step 1 of 1: alanine racemase (EC 5.1.1.1). Genes: GFC01_02710 (A0A6N7IMI8), alr (GFC01_09970, A0A6N7IRB1)
  L-alanine = D-alanine [RHEA:20249]
